A KEGG organism pathway
Organism: Rhodococcus pseudokoreensis (Prokaryotes > Bacteria > Actinomycetota > Rhodococcus)
The steps and any description are KEGG's general ones. This genome's genes are matched to them by orthology.

Reactions
* (6Z,9Z,12Z,15Z,18Z,21Z)-Tetracosahexaenoyl-CoA => (2E,6Z,9Z,12Z,15Z,18Z,21Z)-Tetracosaheptaenoyl-CoA. (6Z,9Z,12Z,15Z,18Z,21Z)-Tetracosahexaenoyl-CoA + Oxygen <=> (2E,6Z,9Z,12Z,15Z,18Z,21Z)-Tetracosaheptaenoyl-CoA + Hydrogen peroxide (R07934, EC 1.3.3.6). Catalysed by acyl-CoA oxidase: JWS13_35390.
* (6Z,9Z,12Z,15Z,18Z)-Tetracosapentaenoyl-CoA => (2E,6Z,9Z,12Z,15Z,18Z)-Tetracosahexaenoyl-CoA. (6Z,9Z,12Z,15Z,18Z)-Tetracosapentaenoyl-CoA + Oxygen <=> (2E,6Z,9Z,12Z,15Z,18Z)-Tetracosahexaenoyl-CoA + Hydrogen peroxide (R07950, EC 1.3.3.6). Catalysed by acyl-CoA oxidase: JWS13_35390.
* Palmitoyl-CoA => Hexadecanoic acid. Palmitoyl-CoA + H2O <=> CoA + Hexadecanoic acid (R01274, EC 3.1.2.20). Catalysed by acyl-CoA thioesterase II: JWS13_07085, JWS13_07095, JWS13_15015, JWS13_27205, JWS13_29635, JWS13_41190.
* Octadecanoyl-[acyl-carrier protein] => Oleoyl-[acyl-carrier protein]. Octadecanoyl-[acyl-carrier protein] + 2 Reduced ferredoxin + Oxygen + 2 H+ <=> Oleoyl-[acyl-carrier protein] + 2 Oxidized ferredoxin + 2 H2O (R03370, EC 1.14.19.2). Catalysed by acyl-[acyl-carrier protein] desaturase: JWS13_11860, JWS13_17700.
* Links Stearoyl-CoA and Oleoyl-CoA. Stearoyl-CoA + NADPH + H+ + Oxygen <=> Oleoyl-CoA + NADP+ + 2 H2O (R12048, EC 1.14.19.-). Catalysed by NADPH-dependent stearoyl-CoA 9-desaturase: JWS13_09475, JWS13_09480, JWS13_27545, JWS13_37305, JWS13_38935; stearoyl-CoA 9-desaturase NADPH oxidoreductase: JWS13_09485, JWS13_38930.

Name of this pathway: Biosynthesis of unsaturated fatty acids - Rhodococcus pseudokoreensis
KEGG pathway rpsk01040
Class: Metabolism > Lipid metabolism
